Protein homeostasis > ubiquitin-proteasome system > membrane-associated protein degradation > ER-associated protein degradation (ERAD) > HRD1 E3 ubiquitin ligase complex > E3 ubiquitin ligase component HRD1
Trifolium pratense, MapMan bin assignment (PLAZA 5.0)

Identifier: 19.2.4.2.1.1
Parent bin: Protein homeostasis > ubiquitin-proteasome system > membrane-associated protein degradation > ER-associated protein degradation (ERAD) > HRD1 E3 ubiquitin ligase complex

Genes assigned to this bin (1):
- TPR.G37898
